Pathway: Propanoate metabolism - Trueperella bialowiezensis
KEGG pathway tbw00640
Organism: Trueperella bialowiezensis (Prokaryotes > Bacteria > Actinomycetota > Trueperella)
The steps and any description are KEGG's general ones. This genome's genes are matched to them by orthology.
Class: Metabolism > Carbohydrate metabolism

Reactions:
Propanoyl-CoA => (S)-Methylmalonyl-CoA. ATP + Propanoyl-CoA + HCO3- <=> ADP + Orthophosphate + (S)-Methylmalonyl-CoA (R01859, EC 6.4.1.3). Catalysed by propionyl-CoA carboxylase beta subunit: accD5 (NCTC13354_01642); acetyl-CoA/propionyl-CoA/long-chain acyl-CoA carboxylase, biotin carboxylase, biotin carboxyl carrier protein: accC (NCTC13354_01641).
Propanoyl phosphate <=> Propanoyl-CoA. Propanoyl-CoA + Orthophosphate <=> Propanoyl phosphate + CoA (R00921, EC 2.3.1.8). Catalysed by phosphate acetyltransferase: pta (NCTC13354_00473).
2-Oxobutanoate <=> Propanoyl-CoA. 2-Oxobutanoate + CoA <=> Propanoyl-CoA + Formate (R06987, EC 2.3.1.54). Catalysed by formate C-acetyltransferase: pflB_2 (NCTC13354_00449).
Enzyme N6-(dihydrolipoyl)lysine => Enzyme N6-(lipoyl)lysine. Enzyme N6-(dihydrolipoyl)lysine + NAD+ <=> Enzyme N6-(lipoyl)lysine + NADH + H+ (R07618, EC 1.8.1.4). Catalysed by dihydrolipoyl dehydrogenase: pdhD (NCTC13354_00225).
Propanoate <=> Propanoyl-CoA. Acetyl-CoA + Propanoate <=> Acetate + Propanoyl-CoA (R00928, EC 2.8.3.1). Catalysed by propionate CoA-transferase: ctfB (NCTC13354_01343).
Propanoate <=> Propanoyl phosphate. ATP + Propanoate <=> ADP + Propanoyl phosphate (R01353, EC 2.7.2.1). Catalysed by acetate kinase: ackA (NCTC13354_00474).
Acetyl-CoA => Malonyl-CoA. ATP + Acetyl-CoA + HCO3- <=> ADP + Orthophosphate + Malonyl-CoA (R00742, EC 6.4.1.2). Catalysed by acetyl-CoA/propionyl-CoA/long-chain acyl-CoA carboxylase, biotin carboxylase, biotin carboxyl carrier protein: accC.
Succinate <=> Succinyl-CoA. ATP + Succinate + CoA <=> ADP + Orthophosphate + Succinyl-CoA (R00405, EC 6.2.1.5). Catalysed by succinyl-CoA synthetase alpha subunit: sucD (NCTC13354_00466); succinyl-CoA synthetase beta subunit: sucC (NCTC13354_00467).
2-Hydroxybutanoic acid <=> 2-Oxobutanoate. 2-Hydroxybutanoic acid + NAD+ <=> 2-Oxobutanoate + NADH + H+ (R01000, EC 1.1.1.27). Catalysed by L-lactate dehydrogenase: ldh2 (NCTC13354_00784).
Glycerone phosphate => Methylglyoxal. Glycerone phosphate <=> Methylglyoxal + Orthophosphate (R01016, EC 4.2.3.3). Catalysed by methylglyoxal synthase: mgsA (NCTC13354_00508).
(S)-Lactate <=> Lactoyl-CoA. Lactoyl-CoA + Propanoate <=> (S)-Lactate + Propanoyl-CoA (R01449, EC 2.8.3.1). Catalysed by propionate CoA-transferase: ctfB.
